Organism: Planococcus maritimus. Proteins placed by automatic annotation (unreviewed entries).

Sub-pathway: D-alanine from L-alanine
Step 1 of 1: alanine racemase (EC 5.1.1.1). Genes: alr (H1Q58_02765, A0A7D7MGX9)
  L-alanine = D-alanine [RHEA:20249]

Pathway: D-alanine biosynthesis (amino-acid biosynthesis) in Planococcus maritimus.
